EMBL GEMs Pantoea ananatis LMG 20103, a genome-scale metabolic model of Pantoea ananatis LMG 20103: subsystems with one or two reactions
The model file names no subsystems; reactions are grouped by the subsystem or pathway that their identifiers have in BiGG, VMH, KEGG or MetaCyc, so a group may be only a fragment of its pathway.

Benzoate degradation
- Coenzyme A + 3-Oxoadipyl-CoA -> Acetyl-CoA + Succinyl-CoA in the cytosol. 3-oxoadipyl-CoA thiolase (EC 2.3.1.174), encoded by WP_013027218.1.

Urea cycle and metabolism of amino groups
- 4-Aminobutanal + H2O + Nicotinamide adenine dinucleotide phosphate -> 4-Aminobutanoate + 2 H+ + Nicotinamide adenine dinucleotide phosphate - reduced in the cytosol. 4-Aminobutyraldehyde:NAD+ oxidoreductase (EC 1.2.1.3), encoded by WP_013026876.1.

Carbohydrate Metabolism
- (S)-2-Acetolactate + H+ -> CO2 + R Acetoin in the cytosol. Acetolactate decarboxylase (EC 4.1.1.5), encoded by WP_013027801.1.

Vitamins and Cofactor Biosynthesis
- Coenzyme A + H2O -> 2 H+ + Pantetheine 4'-phosphate + Adenosine 3',5'-bisphosphate in the cytosol. Acyl Carrier Protein Synthase (EC 3.6.1.-), encoded by WP_013026018.1.

Redox Metabolism
- Formaldehyde + H2O + Nicotinamide adenine dinucleotide -> Formate + 2 H+ + Nicotinamide adenine dinucleotide - reduced in the cytosol. Aldehyde dehydrogenase  formaldehyde  NAD (EC 1.2.1.46), encoded by WP_014595065.1 or WP_029568960.1.

ARG transport
- Ornithine [cytosol] + L-Arginine [extracellular space] <-> L-Arginine [cytosol] + Ornithine [extracellular space]. Arginine/ornithine antiporter, encoded by WP_013025874.1.

Glycine, serine and threonine metabolism
- Betaine aldehyde + H2O + Nicotinamide adenine dinucleotide -> Glycine betaine + 2 H+ + Nicotinamide adenine dinucleotide - reduced in the cytosol. Betaine-aldehyde dehydrogenase (EC 1.2.1.8), encoded by WP_013025817.1 or WP_013026044.1.

Alternate Carbon and Nitrogen source, Amines and Polyamines Metabolism
- Betaine aldehyde + H2O + Nicotinamide adenine dinucleotide phosphate -> Glycine betaine + 2 H+ + Nicotinamide adenine dinucleotide phosphate - reduced in the cytosol. Betaine-aldehyde dehydrogenase (EC 1.2.1.8), encoded by WP_013026044.1.

Cellulose Metabolism
- Phosphate + Cellobiose <-> D-Glucose 1-phosphate + D-Glucose in the cytosol. Cellobiose phosphorylase (EC 2.4.1.20), encoded by WP_041457885.1.

Other Amino Acid Metabolism
- Choline + Nicotinamide adenine dinucleotide -> Betaine aldehyde + H+ + Nicotinamide adenine dinucleotide - reduced in the cytosol. Choline dehydrogenase (EC 1.1.1.1), encoded by WP_013025966.1 or WP_013026045.1.

Other function
- Choline + Flavin adenine dinucleotide oxidized -> Betaine aldehyde + Flavin adenine dinucleotide reduced in the cytosol. Choline dehydrogenase  FAD dependent (EC 1.1.99.1), encoded by WP_013027815.1.

Nucleotides
- CMP + CTP <-> 2 CDP in the cytosol. Adenylate kinase, encoded by WP_013024924.1.
- CTP + DCMP <-> CDP + DCDP in the cytosol. Adenylate kinase, encoded by WP_013024924.1.

Nucleotide Metabolism
- ATP + Ammonium + UTP -> ADP + CTP + 2 H+ + Phosphate in the cytosol. CTP synthase  NH3 (EC 6.3.4.2), encoded by WP_013025656.1.
- H+ + H2O + 5-Methylcytosine <-> Ammonium + Thymine in the cytosol. 5-Methylcytosine aminohydrolase (EC 3.5.4.1), encoded by WP_014605260.1.

Amino acids and related molecules
- D-Alanyl-D-alanine + H2O -> 2 D-Alanine in the extracellular space. D alanyl aminopeptidase (EC 3.4.13.22), encoded by WP_013027880.1.
- L-Cysteine + H2O -> H+ + Hydrogen sulfide + Ammonium + Pyruvate in the cytosol. Tryptophanase  L cysteine (EC 4.4.1.1, 4.4.1.28, 4.4.1.8), encoded by WP_013024653.1.

Secondary transporters
- 2-Dehydro-3-deoxy-D-gluconate [extracellular space] + H+ [extracellular space] <-> 2-Dehydro-3-deoxy-D-gluconate [cytosol] + H+ [cytosol]. 2-dehydro-3-deoxy-D-gluconate transport via proton symport, reversible, encoded by WP_013024644.1.
- H+ [extracellular space] + D-Sorbitol [extracellular space] -> H+ [cytosol] + D-Sorbitol [cytosol]. D sorbitol transport in via proton symport, encoded by WP_013024634.1.

UTP/CTP de novo Synthesis
- (S)-Dihydroorotate + Menaquinone 6 <-> Orotate + Menaquinol 6 in the cytosol. DHORD3 (EC 1.3.3.1), no gene assigned.

Methane metabolism
- Formate + Nicotinamide adenine dinucleotide -> CO2 + Nicotinamide adenine dinucleotide - reduced in the cytosol. Formate dehydrogenase (EC 1.2.1.2), encoded by WP_013024013.1 and WP_041457991.1.

Energy Metabolism
- 2 Fe3+ [extracellular space] + Ubiquinol [cytosol] -> 2 Fe2+ [extracellular space] + 2 H+ [extracellular space] + Ubiquinone [cytosol]. Quinon:iron(III) oxidoreductase, no gene assigned.

Iron uptake and metabolism
- 2 Flavodoxin semi oxidized + Nicotinamide adenine dinucleotide phosphate - reduced -> 2 Flavodoxin reduced + H+ + Nicotinamide adenine dinucleotide phosphate in the cytosol. Flavodoxin reductase (NADPH), encoded by (WP_006118431.1 and WP_013027699.1) or (WP_013027050.1 and WP_013027699.1).

Membrane bioenergetics
- FMN + H+ + Nicotinamide adenine dinucleotide phosphate - reduced -> Nicotinamide adenine dinucleotide phosphate + Flavin mononucleotide reduced in the cytosol. FMN reductase  NADPH dependent, encoded by WP_029568556.1.

Photosynthesis
- H+ + Nicotinamide adenine dinucleotide phosphate + 2 Reduced ferredoxin <-> Nicotinamide adenine dinucleotide phosphate - reduced + 2 Oxidized ferredoxin in the cytosol. Ferredoxin---NADP+ reductase (EC 1.18.1.2), no gene assigned.

Glucan Metabolism
- 3 H2O + Beta-1,3/1,4-glucan (Barley, n=4, Glc beta1->3,4 Glc) -> 4 D-Glucose in the cytosol. Glucan hydrolysis by beta-1,4- and beta-1,3 glucosidase, encoded by WP_013025830.1.
- 5 H2O + Beta-1,3/1,4-glucan (Barley, n=6, Glc beta1->3,4 Glc) -> 6 D-Glucose in the cytosol. Glucan hydrolysis by beta-1,4- and beta-1,3 glucosidase, encoded by WP_013025830.1.

Glyoxylate and dicarboxylate metabolism
- Glycolate + O2 -> Glyoxylate + Hydrogen peroxide in the cytosol. Glycolate oxidase (EC 1.1.3.15), encoded by WP_019105315.1.
- Glyoxylate + H2O + Nicotinamide adenine dinucleotide -> 2 H+ + Nicotinamide adenine dinucleotide - reduced + Oxalate in the cytosol. Glyoxylate oxidase, encoded by WP_013026876.1 or WP_029568960.1.

Calvin cycle/Pentose phosphate pathway
- (R)-S-Lactoylglutathione <-> Reduced glutathione + Methylglyoxal in the cytosol. Glyoxalase I; Ni-dependent (EC 4.4.1.5), encoded by WP_013025612.1.

Purine metabolism
- Guanosine + H2O -> Guanine + D-Ribose in the cytosol. Gnnuc (EC 3.2.2.8), encoded by WP_013027635.1.

Glutathione metabolism
- 2 Reduced glutathione + Hydrogen peroxide -> Oxidized glutathione + 2 H2O in the cytosol. Glutathione peridoxase (EC 1.11.1.9), encoded by WP_013025582.1 or WP_026021004.1.

Laminarine Metabolism
- H2O + Laminaribiose -> 2 D-Glucose in the cytosol. Laminaribiase, encoded by WP_013025830.1.

Polyprenyl Metabolism
- 2-C-methyl-D-erythritol 2,4-cyclodiphosphate + H+ -> 1-hydroxy-2-methyl-2-(E)-butenyl 4-diphosphate + H2O in the cytosol. 2C-methyl-D-erythritol 2,4 cyclodiphosphate dehydratase, encoded by WP_014594315.1.

Inositol phosphate metabolism
- D-Glucose 6-phosphate -> 1D-myo-Inositol 1-phosphate in the cytosol. Myo Inositol 1 phosphate synthase (EC 5.5.1.4), no gene assigned.

Inositol Metabolism
- Coenzyme A + Malonate semialdehyde + Nicotinamide adenine dinucleotide -> Acetyl-CoA + CO2 + Nicotinamide adenine dinucleotide - reduced in the cytosol. Methylmalonate-semialdehyde dehydrogenase (malonic semialdehyde) (EC 1.2.1.27), encoded by WP_014604821.1.

Sugar Metabolism
- Maltoheptaose -> Maltooligosyltrehalose in the cytosol. MOTS, encoded by WP_013025628.1.
- H2O + Maltooligosyltrehalose -> Maltopentaose + Trehalose in the cytosol. MOTH, encoded by WP_013025629.1.

Oxidoreduction of electron transfer metabolites
- 4.5 H+ [cytosol] + Nicotinamide adenine dinucleotide - reduced [cytosol] + Ubiquinone-8 [cytosol] -> Nicotinamide adenine dinucleotide [cytosol] + Ubiquinol-8 [cytosol] + 3.5 H+ [extracellular space]. NADH dehydrogenase (ubiquinone-8 & 3.5 protons) (EC 1.6.5.3), encoded by WP_006120026.1 and WP_013026503.1 and WP_013026504.1 and WP_013026505.1 and WP_013026506.1 and WP_013026508.1 and WP_013026509.1 and WP_013026510.1 and WP_013026511.1 and WP_013026512.1 and WP_013026513.1 and WP_014605380.1 and WP_078828821.1.
- H+ + Nicotinamide adenine dinucleotide phosphate - reduced + Succinyl-CoA <-> Coenzyme A + Nicotinamide adenine dinucleotide phosphate + Succinic semialdehyde in the cytosol. Succinyl-coA reductase (NADPH) (EC 1.2.1.76), encoded by WP_013026295.1.

Respiratory chain
- H+ + Nicotinamide adenine dinucleotide phosphate - reduced + Menaquinone 6 -> Nicotinamide adenine dinucleotide phosphate + Menaquinol 6 in the cytosol. NADPHQR, encoded by WP_041457505.1.

Other
- H+ + Ammonia <-> Ammonium in the cytosol. Ammomnium proton dissociation, spontaneous (no gene).

Biomass and maintenance functions
- ATP + H2O -> ADP + H+ + Phosphate in the cytosol. Nucleoside-triphosphatase (ATP) (EC 3.6.4.9), encoded by WP_013024558.1 or WP_013027412.1 or WP_013027794.1 or WP_015701098.1.
- ATP + H2O -> ADP + H+ + Phosphate in the cytosol. ATP maintenance requirement (EC 3.6.1.15, 3.6.1.3, 3.6.1.5), spontaneous (no gene).

Pyrimidine metabolism
- H2O + UTP -> H+ + Phosphate + UDP in the cytosol. Nucleoside-triphosphatase (UTP) (EC 3.6.1.5), encoded by WP_013027754.1 or WP_013027794.1.
- ITP + Uridine -> H+ + IDP + UMP in the cytosol. Uridine kinase (ITP:Uridine) (EC 2.7.1.48), encoded by WP_013027491.1.

Nitrite metabolism
- Nitrate + Reduced thioredoxin -> H2O + Nitrite + Oxidized thioredoxin in the cytosol. NTRARz, encoded by WP_013026408.1.

ORN transport
- ATP [cytosol] + H2O [cytosol] + Ornithine [extracellular space] -> ADP [cytosol] + H+ [cytosol] + Ornithine [cytosol] + Phosphate [cytosol]. Ornithine transport via ABC system (EC 3.6.3.21), encoded by WP_013026537.1 and WP_013026539.1 and WP_013026540.1 and WP_014594184.1.

Amino Acid Metabolism
- N2-Acetyl-L-ornithine + L-Glutamate <-> N-Acetyl-L-glutamate + Ornithine in the cytosol. Ornithine transacetylase (EC 2.3.1.35), encoded by WP_013025148.1.
- L-Homoserine + O-Phospho-L-serine -> O-Phospho-L-homoserine + L-Serine in the cytosol. Phosphoserine:homoserine phosphotransferase, encoded by WP_013027516.1.

Photorespiration/Glyoxylate Degredation
- H+ + Oxalate -> CO2 + Formate in the cytosol. Oxalate decarboxylase (EC 4.1.1.2), encoded by WP_022623574.1.

Respiration
- ATP + Diphosphate -> ADP + Inorganic triphosphate in the cytosol. Polyphosphate kinase, encoded by WP_013025123.1.
- ATP + Phosphate -> ADP + Diphosphate in the cytosol. Polyphosphate kinase, encoded by WP_013025123.1.

Vitamin B6 metabolism
- O2 + Pyridoxine -> Hydrogen peroxide + Pyridoxal in the cytosol. Pyridoxine oxidase (EC 1.4.3.5), encoded by WP_013027409.1.

Raffinose Metabolism
- H2O + Raffinose -> D-Fructose + Melibiose in the cytosol. Raffinose hydrolyzing enzyme (EC 3.2.1.26), encoded by WP_013024235.1.

Alternate Carbon source
- H2O + Raffinose -> D-Fructose + Melibiose in the periplasm. Raffinose hydrolase (EC 3.2.1.26), no gene assigned.

PEP-dependent transporter
- Phosphoenolpyruvate [cytosol] + D-Sorbitol [extracellular space] -> Pyruvate [cytosol] + D-Sorbitol 6-phosphate [cytosol]. D-sorbitol transport via PEP:Pyr PTS, encoded by WP_003848868.1 and WP_013024729.1 and WP_013024730.1 and WP_013026641.1 and WP_014606533.1.

FUM transport
- Succinate [cytosol] + Fumarate [extracellular space] <-> Fumarate [cytosol] + Succinate [extracellular space]. Succinate:fumarate antiporter, encoded by WP_013026439.1.

Lipopolysaccharide biosynthesis
- DTDP-L-rhamnose + Nicotinamide adenine dinucleotide phosphate <-> DTDP-4-dehydro-6-deoxy-L-mannose + H+ + Nicotinamide adenine dinucleotide phosphate - reduced in the cytosol. DTDP-4-dehydrorhamnose reductase (EC 1.1.1.133), encoded by WP_022623283.1.

Cofactor and Prosthetic Group Metabolism
- Hydrogen peroxide + Reduced thioredoxin -> 2 H2O + Oxidized thioredoxin in the cytosol. Hydrogen peroxide reductase (thioredoxin) (EC 1.11.1.16), encoded by WP_013025582.1 or (WP_006121430.1 and WP_014605294.1) or (WP_013026875.1 and WP_014605294.1).

Thiamine metabolism
- H2O + Thiamin -> 4-Amino-5-hydroxymethyl-2-methylpyrimidine + 4-Methyl-5-(2-hydroxyethyl)-thiazole + H+ in the cytosol. Thiaminase (EC 3.5.99.2), no gene assigned.

Tryptophan metabolism
- 2-Oxoglutarate + L-Tryptophan <-> L-Glutamate + Indolepyruvate in the cytosol. Tryptophan transaminase (EC 2.6.1.27), encoded by WP_013027646.1 or WP_014595064.1 or WP_041457554.1.

Transport, ABC system
- ATP [cytosol] + H2O [cytosol] + Urea [periplasm] -> ADP [cytosol] + H+ [cytosol] + Phosphate [cytosol] + Urea [cytosol]. Urea transport via ABC system (periplasm), encoded by WP_013024535.1 and WP_013024537.1 and WP_013024538.1 and WP_014595297.1 and WP_014595299.1.

Nucleotides and nucleic acids
- 2 H2O + O2 + Urate -> Allantoin + CO2 + Hydrogen peroxide in the cytosol. Uricase (EC 1.7.3.3), encoded by WP_013024733.1 and WP_013024759.1 and WP_013025837.1 and WP_014606512.1.